Sphingomonas sp. MM-1
=====================

Carbohydrate-active enzymes of this genome, by CAZy family (locus or protein name [GenBank protein]).
Taxonomy ID: 745310
Lineage: cellular organisms; Bacteria; Pseudomonadati; Pseudomonadota; Alphaproteobacteria; Sphingomonadales; Sphingomonadaceae; Sphingomonas; unclassified Sphingomonas
Glycoside Hydrolases (GH) in 36 proteins; GlycosylTransferases (GT) in 33 proteins; Carbohydrate Esterases (CE) in 3 proteins; Carbohydrate-Binding Modules (CBM) in 1 proteins

GH3
  G432_05490 [AGH48825.1]
  G432_07180 [AGH49161.1]
  G432_12105 [AGH50142.1]
  G432_12110 [AGH50143.1]
  G432_16625 [AGH51043.1]
  G432_16635 [AGH51045.1]
GH15
  G432_06390 [AGH49005.1]
GH18+CE4+GT2
  G432_01060 [AGH47940.1]
GH19
  G432_05260 [AGH48779.1]
GH20
  G432_02400 [AGH48208.1]
GH23
  G432_12385 [AGH50198.1]
  G432_14695 [AGH50656.1]
  G432_16000 [AGH50918.1]
  G432_18020 [AGH51322.1]
  G432_18840 [AGH51486.1]
  G432_20755 [AGH51833.1]
  G432_13615 (fragment) [AGH50441.1]
  G432_14330 [AGH50585.1]
GH36
  G432_09655 [AGH49656.1]
GH43
  G432_06445 [AGH49014.1]
  G432_06450 [AGH49015.1]
GH51
  G432_06455 [AGH49016.1]
GH67
  G432_12115 [AGH50144.1]
GH92
  G432_11585 [AGH50038.1]
GH97
  G432_14585 [AGH50636.1]
GH102
  G432_15370 [AGH50792.1]
GH103
  G432_00605 [AGH47849.1]
GH130
  G432_05440 [AGH48815.1]
  G432_12835 [AGH50286.1]
  G432_17190 [AGH51156.1]
  G432_19610 [AGH51613.1]
GH186
  G432_12795 [AGH50278.1]
GHnc
  G432_20245 [AGH51734.1]
  G432_06750 [AGH49075.1]
GT2
  G432_03385 [AGH48404.1]
  G432_05370 [AGH48801.1]
  G432_06170 [AGH48961.1]
  G432_09200 [AGH49565.1]
  G432_09525 [AGH49630.1]
  G432_09830 [AGH49691.1]
  G432_10840 [AGH49891.1]
  G432_11030 [AGH49929.1]
  G432_11075 [AGH49938.1]
  G432_12800 [AGH50279.1]
  G432_17440 [AGH51206.1]
  G432_03390 [AGH48405.1]
GT4
  G432_04575 [AGH48642.1]
  G432_06285 [AGH48984.1]
  G432_07860 [AGH49297.1]
  G432_11025 [AGH49928.1]
  G432_12830 [AGH50285.1]
  G432_11035 [AGH49930.1]
GT20
  G432_06395 [AGH49006.1]
GT21
  G432_09210 [AGH49567.1]
GT25
  G432_03140 [AGH48355.1]
GT26
  G432_03320 [AGH48391.1]
GT28
  G432_05550 (MurG) [AGH48837.1]
GT51
  G432_09350 [AGH49595.1]
  G432_10285 [AGH49780.1]
  G432_02000 [AGH48128.1]
  G432_00715 [AGH47871.1]
  G432_09400 [AGH49605.1]
GT84+GH189+GH94
  G432_21560 [AGH51992.1]
GT107
  G432_11015 [AGH49926.1]
GT119
  G432_12545 [AGH50228.1]
  G432_05555 [AGH48838.1]
CE4
  G432_00545 [AGH47837.1]
CE9
  G432_02380 [AGH48204.1]
CBM50+CBM50
  G432_17485 [AGH51215.1]